Zfp213
Organism: Mus musculus (translated from human by orthology)
Identifier: E9QAW0

Regulation collected from pathway and interaction resources:
- Signalling regulators without a cited paper, each activates Zfp213: Mark2, Nek3 [Wang]
- Binding partners, no direction known: Scand1 [HINT, HuRI, IntAct; PMID 33961781, 32296183]; Zscan21 [HINT, HuRI, IntAct; PMID 33961781, 32296183]